Organism: Arabidopsis thaliana
Source: MapMan bin assignment (PLAZA 5.0)

Genes assigned to this bin (2):
- AT5G48630 (Cyclin family protein)
- AT5G48640 (Cyclin family protein)

MapMan bin: RNA biosynthesis > RNA polymerase II-dependent transcription > transcription co-activation > MEDIATOR complex > regulatory kinase module > component CycC
Identifier: 15.3.4.4.4.4
Parent bin: RNA biosynthesis > RNA polymerase II-dependent transcription > transcription co-activation > MEDIATOR complex > regulatory kinase module
